Organism: Oceanobacillus piezotolerans. Proteins placed by automatic annotation (unreviewed entries).

Member: ribonucleoside-diphosphate reductase (EC 1.17.4.1). Genes: D8M04_11975 (A0A498D439), D8M04_11985 (A0A498D8X7)
  a 2'-deoxyribonucleoside 5'-diphosphate + [thioredoxin]-disulfide + H2O = a ribonucleoside 5'-diphosphate + [thioredoxin]-dithiol [RHEA:23252]

Pathway: DNA replication (genetic information processing) in Oceanobacillus piezotolerans.
